Organism: Glycine max
Source: MapMan bin assignment (PLAZA 5.0)

Genes assigned to this bin (5):
LOC100790196, LOC100785033, LOC100813300, LOC100798750, LOC100800381

MapMan bin: Protein modification > phosphorylation > protein aspartate phosphatase superfamily > FCP phosphatase families > subcluster H/CPL3-4 phosphatase
Identifier: 18.4.26.1.6
Parent bin: Protein modification > phosphorylation > protein aspartate phosphatase superfamily > FCP phosphatase families
